Arthrobacter sp. R-11
=====================

Carbohydrate-active enzymes of this genome, by CAZy family (locus or protein name [GenBank protein]).
Taxonomy ID: 3404053
Lineage: cellular organisms; Bacteria; Bacillati; Actinomycetota; Actinomycetes; Micrococcales; Micrococcaceae; Arthrobacter; unclassified Arthrobacter
Glycoside Hydrolases (GH) in 73 proteins; GlycosylTransferases (GT) in 41 proteins; Polysaccharide Lyases (PL) in 1 proteins; Carbohydrate Esterases (CE) in 4 proteins; Carbohydrate-Binding Modules (CBM) in 16 proteins

GH1 (2): ACN9M4_15240 [XRV84028.1]; ACN9M4_14745 [XRV83934.1]
GH2 (1): ACN9M4_09350 [XRV86689.1]
GH3 (6): ACN9M4_09080 [XRV86641.1]; ACN9M4_18050 [XRV84559.1]; ACN9M4_09320 [XRV86683.1]; ACN9M4_13610 [XRV83718.1]; ACN9M4_18685 [XRV84671.1]; ACN9M4_01830 [XRV85316.1]
GH4 (1): ACN9M4_06360 [XRV86144.1]
GH5 (1): ACN9M4_15430 [XRV84064.1]
GH13 (9): ACN9M4_04355 [XRV85778.1]; ACN9M4_03785 [XRV85670.1]; ACN9M4_03730 [XRV85663.1]; ACN9M4_15065 [XRV83996.1]; ACN9M4_03735 (TreS) [XRV85664.1]; ACN9M4_12050 [XRV83430.1]; ACN9M4_15055 [XRV83994.1]; ACN9M4_14375 (TreY) [XRV83861.1]; ACN9M4_01305 [XRV85214.1]
GH15 (2): ACN9M4_18155 [XRV84578.1]; ACN9M4_16605 [XRV84284.1]
GH20 (1): ACN9M4_15420 [XRV84062.1]
GH25 (1): ACN9M4_13155 [XRV83633.1]
GH29 (2): ACN9M4_18765 [XRV84687.1]; ACN9M4_15425 [XRV84063.1]
GH31 (1): ACN9M4_12100 [XRV83440.1]
GH31+CBM51 (1): ACN9M4_20140 [XRV84948.1]
GH32 (6): ACN9M4_01065 [XRV85169.1]; ACN9M4_19060 [XRV84744.1]; ACN9M4_15625 [XRV84100.1]; ACN9M4_06020 [XRV86081.1]; ACN9M4_19055 [XRV86974.1]; ACN9M4_19785 [XRV84882.1]
GH32+CBM38 (2): ACN9M4_19045 [XRV84742.1]; ACN9M4_19820 [XRV84889.1]
GH32+CBM38+CBM38 (1): ACN9M4_01260 [XRV85205.1]
GH35 (1): ACN9M4_14010 [XRV83795.1]
GH36 (2): ACN9M4_16270 [XRV84220.1]; ACN9M4_09290 [XRV86677.1]
GH38 (1): ACN9M4_04150 [XRV85740.1]
GH43 (1): ACN9M4_15515 [XRV84081.1]
GH43+CBM42 (1): ACN9M4_15545 (fragment) [XRV84087.1]
GH49 (1): ACN9M4_15060 [XRV83995.1]
GH51 (3): ACN9M4_15520 [XRV84082.1]; ACN9M4_09335 [XRV86686.1]; ACN9M4_07550 [XRV86366.1]
GH65 (2): ACN9M4_01660 [XRV85283.1]; ACN9M4_09085 [XRV86642.1]
GH68 (2): ACN9M4_06030 [XRV86083.1]; ACN9M4_06025 [XRV86082.1]
GH76 (1): ACN9M4_03040 [XRV85540.1]
GH79 (1): ACN9M4_12015 [XRV83425.1]
GH91 (2): ACN9M4_19780 [XRV84881.1]; ACN9M4_19815 [XRV84888.1]
GH95 (1): ACN9M4_09295 [XRV86678.1]
GH146 (1): ACN9M4_09340 [XRV86687.1]
GH154 (1): ACN9M4_19390 [XRV84806.1]
GH172 (1): ACN9M4_01070 [XRV85170.1]
GH176 (5): ACN9M4_02505 [XRV85442.1]; ACN9M4_09580 [XRV86733.1]; ACN9M4_02300 [XRV85401.1]; ACN9M4_02460 [XRV85433.1]; ACN9M4_08935 [XRV86619.1]
GH184 (1): ACN9M4_13840 [XRV83761.1]
GHnc (1): ACN9M4_05710 [XRV86024.1]
GT1 (1): ACN9M4_16960 [XRV84350.1]
GT2 (11): ACN9M4_13235 (fragment) [XRV83649.1]; ACN9M4_10470 [XRV83144.1]; ACN9M4_17935 [XRV84537.1]; ACN9M4_05825 [XRV86044.1]; ACN9M4_14625 [XRV83910.1]; ACN9M4_17035 [XRV84364.1]; ACN9M4_03385 [XRV85603.1]; ACN9M4_13225 [XRV83647.1]; ACN9M4_13265 [XRV86926.1]; ACN9M4_12815 [XRV83572.1]; ACN9M4_00060 [XRV84981.1]
GT4 (12): ACN9M4_00725 [XRV85112.1]; ACN9M4_12250 [XRV83470.1]; ACN9M4_03315 [XRV85589.1]; ACN9M4_12255 [XRV83471.1]; ACN9M4_10310 (GlgA) [XRV83114.1]; ACN9M4_10910 [XRV83229.1]; ACN9M4_05000 [XRV85897.1]; ACN9M4_02295 [XRV85400.1]; ACN9M4_05780 (fragment) [XRV86036.1]; ACN9M4_05835 [XRV86046.1]; ACN9M4_14300 (MshA) [XRV83847.1]; ACN9M4_06550 [XRV86177.1]
GT4+GT4 (1): ACN9M4_12225 [XRV83465.1]
GT9 (2): ACN9M4_00715 [XRV85110.1]; ACN9M4_00705 [XRV85108.1]
GT20 (1): ACN9M4_03870 [XRV85686.1]
GT26 (1): ACN9M4_12820 [XRV83573.1]
GT28 (1): ACN9M4_07975 (MurG) [XRV86441.1]
GT35 (1): ACN9M4_03725 (GlgP) [XRV85662.1]
GT39 (1): ACN9M4_05670 [XRV86018.1]
GT51 (2): ACN9M4_16865 [XRV84333.1]; ACN9M4_16315 [XRV84229.1]
GT119 (2): ACN9M4_00135 [XRV84996.1]; ACN9M4_07970 (FtsW) [XRV86440.1]
GTnc (4): ACN9M4_00720 [XRV85111.1]; ACN9M4_05620 [XRV86008.1]; ACN9M4_12340 [XRV83487.1]; ACN9M4_12235 [XRV83467.1]
PL8 (1): ACN9M4_15350 [XRV84048.1]
CE4+GT2 (1): ACN9M4_09735 [XRV86764.1]
CE9 (1): ACN9M4_12745 [XRV83559.1]
CE14 (2): ACN9M4_05490 (McA) [XRV85986.1]; ACN9M4_13490 [XRV83696.1]
CBM34+GH13 (1): ACN9M4_03805 [XRV85674.1]
CBM38 (1): ACN9M4_19050 (fragment) [XRV84743.1]
CBM48+GH13 (4): ACN9M4_03740 (GlgB) [XRV85665.1]; ACN9M4_14380 (GlgX) [XRV83862.1]; ACN9M4_14370 (TreZ) [XRV83860.1]; ACN9M4_03715 (GlgX) [XRV85660.1]
CBM50 (1): ACN9M4_13320 [XRV83664.1]
CBM50+CBM50+CBM50+GH23 (1): ACN9M4_07900 [XRV86427.1]
CBM51 (1): ACN9M4_06390 [XRV86865.1]
CBM51+GH136 (1): ACN9M4_00305 [XRV85029.1]
CBM66 (1): ACN9M4_19040 [XRV84741.1]